Organism: Cytobacillus dafuensis. Proteins placed by automatic annotation (unreviewed entries).

Member: ribonucleoside-diphosphate reductase (EC 1.17.4.1). Genes: FSZ17_13860 (A0A5B8Z5P1), FSZ17_13865 (A0A5B8Z9B8)
  a 2'-deoxyribonucleoside 5'-diphosphate + [thioredoxin]-disulfide + H2O = a ribonucleoside 5'-diphosphate + [thioredoxin]-dithiol [RHEA:23252]

Pathway: DNA replication (genetic information processing) in Cytobacillus dafuensis.
